Pentose phosphate pathway in Achromobacter xylosoxidans ERR2221246
Subsystem of AGORA2 Achromobacter xylosoxidans ERR2221246, a genome-scale metabolic model of Achromobacter xylosoxidans ERR2221246, version 2.01. It holds 20 reactions and 22 genes.

1. arabinose isomerase, EC 5.3.1.3
   D-Arabinose ⇌ D-ribulose  (cytosol)

2. D-Ribulokinase, EC 2.7.1.47
   ATP + D-ribulose → ADP + H+ + D-ribulose 5-phosphate(2-)  (cytosol)

3. Ribulose 5-Phosphate 3-Epimerase, EC 5.1.3.1
   D-ribulose 5-phosphate(2-) ⇌ D-xylulose 5-phosphate(2-)  (cytosol)
   Genes: ERR2221246.contigs.RAST.CDS.1579
   KEGG R01529; MetaNetX MNXR104083

4. Transketolase, EC 2.2.1.1
   alpha-D-Ribose 5-phosphate + D-xylulose 5-phosphate(2-) ⇌ Glyceraldehyde 3-phosphate + Sedoheptulose 7-phosphate  (cytosol)
   Genes: ERR2221246.contigs.RAST.CDS.246 or ERR2221246.contigs.RAST.CDS.4725 or ERR2221246.contigs.RAST.CDS.4724
   MetaNetX MNXR104868

5. Transaldolase, EC 2.2.1.2
   Glyceraldehyde 3-phosphate + Sedoheptulose 7-phosphate ⇌ D-Erythrose 4-phosphate + D-Fructose 6-phosphate  (cytosol)
   Genes: ERR2221246.contigs.RAST.CDS.4792 or ERR2221246.contigs.RAST.CDS.1077
   KEGG R01827; MetaNetX MNXR104715

6. Sedoheptulose 1,7-bisphosphate D-glyceraldehyde-3-phosphate-lyase, EC 4.1.2.13
   Sedoheptulose 1,7-bisphosphate ⇌ Dihydroxyacetone phosphate + D-Erythrose 4-phosphate  (cytosol)
   Genes: ERR2221246.contigs.RAST.CDS.297
   MetaNetX MNXR2186

7. Transketolase, EC 2.2.1.1
   D-Erythrose 4-phosphate + D-xylulose 5-phosphate(2-) ⇌ D-Fructose 6-phosphate + Glyceraldehyde 3-phosphate  (cytosol)
   Genes: ERR2221246.contigs.RAST.CDS.246 or ERR2221246.contigs.RAST.CDS.4725 or ERR2221246.contigs.RAST.CDS.4724
   KEGG R01830; MetaNetX MNXR104869

8. Ribose-5-Phosphate Isomerase, EC 5.3.1.6
   alpha-D-Ribose 5-phosphate ⇌ D-ribulose 5-phosphate(2-)  (cytosol)
   Genes: ERR2221246.contigs.RAST.CDS.868
   MetaNetX MNXR104084

9. D-Glucono-1,5-lactone lactonohydrolase, EC 3.1.1.17
   Gluconolactone + H2O ⇌ D-gluconate + H+  (cytosol)
   Genes: ERR2221246.contigs.RAST.CDS.5854 or ERR2221246.contigs.RAST.CDS.2819 or ERR2221246.contigs.RAST.CDS.4942 or ERR2221246.contigs.RAST.CDS.5512
   MetaNetX MNXR5689

10. gluconate 2-dehydrogenase (acceptor), EC 1.1.99.3
   FAD + D-gluconate → 2-Dehydro-D-gluconate + FADH2  (cytosol)
   Genes: (ERR2221246.contigs.RAST.CDS.5718 or ERR2221246.contigs.RAST.CDS.6260) or (ERR2221246.contigs.RAST.CDS.5719 or ERR2221246.contigs.RAST.CDS.6261) or ERR2221246.contigs.RAST.CDS.6259
   MetaNetX MNXR82947

11. Gluconate dehydratase, EC 4.2.1.39
   D-gluconate → 2-Dehydro-3-deoxy-D-gluconate + H2O  (cytosol)
   Genes: ERR2221246.contigs.RAST.CDS.1032
   MetaNetX MNXR7637

12. gluconokinase, EC 2.7.1.12
   ATP + D-gluconate → 6-Phospho-D-gluconate + ADP + H+  (cytosol)
   Rhea 19436; KEGG R01737; MetaNetX MNXR100390

13. 6-phosphogluconate dehydratase, EC 4.2.1.12
   6-Phospho-D-gluconate → 2-Dehydro-3-deoxy-D-gluconate 6-phosphate + H2O  (cytosol)
   MetaNetX MNXR1874

14. 2-dehydro-3-deoxy-phosphogluconate aldolase, EC 4.1.2.14
   2-Dehydro-3-deoxy-D-gluconate 6-phosphate → Glyceraldehyde 3-phosphate + Pyruvate  (cytosol)

15. Glucose dehydrogenase (ubiquinone-8 as acceptor), periplasmatic
   D-glucose [periplasm] + H2O [periplasm] + Ubiquinone-8 [cytosol] → D-gluconate [periplasm] + H+ [periplasm] + Ubiquinol-8 [cytosol]

16. L-idonate 5-dehydrogenase, EC 1.1.1.264
   5-Dehydro-D-gluconate + H+ + NADH ⇌ L-Idonate + NAD+  (cytosol)
   Genes: ERR2221246.contigs.RAST.CDS.1443
   MetaNetX MNXR21918

17. L-indonate 5-dehydrogenase (NADP), EC 1.1.1.264
   5-Dehydro-D-gluconate + H+ + NADPH → L-Idonate + NADP+  (cytosol)
   Genes: ERR2221246.contigs.RAST.CDS.1443
   MetaNetX MNXR6719

18. 6-Phosphogluconolactonase, EC 3.1.1.31
   6-phospho-D-glucono-1,5-lactone + H2O → 6-Phospho-D-gluconate + H+  (cytosol)
   Genes: ERR2221246.contigs.RAST.CDS.639
   Rhea 12559; KEGG R02035; MetaNetX MNXR102539

19. Phosphoribosylpyrophosphate Synthetase, EC 2.7.6.1
   ATP + alpha-D-Ribose 5-phosphate ⇌ AMP + H+ + 5-Phospho-alpha-D-ribose 1-diphosphate  (cytosol)
   Genes: ERR2221246.contigs.RAST.CDS.6063 or ERR2221246.contigs.RAST.CDS.2802
   MetaNetX MNXR103215

20. Xylulokinase, EC 2.7.1.17
   ATP + D-xylulose → ADP + H+ + D-xylulose 5-phosphate(2-)  (cytosol)
   KEGG R01639; MetaNetX MNXR105255